Organism: Acidithiobacillus marinus. Proteins placed by automatic annotation (unreviewed entries).

Sub-pathway: sulfite from sulfate
Step 1 of 3: sulfate adenylyltransferase (EC 2.7.7.4); adenylyl-sulfate kinase (EC 2.7.1.25). Genes: cysC (B1757_03765, A0A2I1DNZ2)
  sulfate + ATP + H(+) = adenosine 5'-phosphosulfate + diphosphate [RHEA:18133]
  adenosine 5'-phosphosulfate + ATP = 3'-phosphoadenylyl sulfate + ADP + H(+) [RHEA:24152]

Pathway: hydrogen sulfide biosynthesis (sulfur metabolism) in Acidithiobacillus marinus.
